23S rRNA modification in Limnobaculum parvum HYN0051

Genome GCF_003096015.2 (Gammaproteobacteria); 10 of 12 orthologous groups present.

- RlmE, 23S rRNA U2552 (ribose-2'-O)-methylase RlmE/FtsJ (COG0293; EC 2.1.1.166): HYN51_RS01850 (WP_108901283.1, 209 aa)
- RlmF, 23S rRNA A1618 N6-methylase RlmF (COG3129; EC 2.1.1.181): HYN51_RS16155 (WP_108902103.1, 324 aa)
- RlmH, 23S rRNA pseudoU1915 N3-methylase RlmH (COG1576; EC 2.1.1.177): HYN51_RS09425 (WP_108899799.1, 156 aa)
- RlmJ, 23S rRNA A2030 N6-methylase RlmJ (COG2961; EC 2.1.1.266): HYN51_RS14720 (WP_108900708.1, 280 aa)
- RlmK, 23S rRNA G2069 N7-methylase RlmK or C1962 C5-methylase RlmI (COG1092; EC 2.1.1.264): HYN51_RS05990 (WP_108899182.1, 723 aa)
- RlmL, 23S rRNA G2445 N2-methylase RlmL (COG0116; EC 2.1.1.173): HYN51_RS05990 (WP_108899182.1, 723 aa)
- RlmM, 23S rRNA C2498 (ribose-2'-O)-methylase RlmM (COG2933; EC 2.1.1.186): HYN51_RS03205 (WP_108901520.1, 368 aa)
- RlmN, 23S rRNA A2503 and tRNA A37 adenine C2-methylase RlmN (COG0820; EC 2.1.1.192): HYN51_RS03645 (WP_108901596.1, 388 aa)
- RlhA, 23S rRNA C2501 and tRNA U34 5'-hydroxylation protein RlhA/YrrN/YrrO (COG0826): HYN51_RS02065 (WP_108901319.1, 293 aa), HYN51_RS02070 (WP_108901320.1, 331 aa), HYN51_RS07130 (WP_108899388.1, 653 aa), HYN51_RS07920 (WP_108899531.1, 454 aa)
- RluA, 23S rRNA- or tRNA-specific pseudouridine synthase RluA (COG0564; EC 5.4.99.28;EC 5.4.99.29): HYN51_RS03235 (WP_108901526.1, 259 aa), HYN51_RS04485 (WP_108901741.1, 325 aa), HYN51_RS07800 (WP_108899508.1, 318 aa), HYN51_RS11685 (WP_108902045.1, 217 aa), HYN51_RS13575 (WP_108900510.1, 232 aa)
Not found in this genome: MrnC (COG1939), YhaM (COG3481)
